3,4-dihydroxybenzoate biosynthesis in Pseudonocardia endophytica

Class: Aromatic compound metabolism. Proteins placed by automatic annotation (unreviewed entries).

Sub-pathway: 3,4-dihydroxybenzoate from 3-dehydroquinate
Step 2 of 2: 3-dehydroshikimate dehydratase (EC 4.2.1.118). Genes: EV378_7020 (A0A4R1HT15)
  3-dehydroshikimate = 3,4-dihydroxybenzoate + H2O [RHEA:24848]
